Organism: Danio rerio

Inferred computationally, by protein orthology, from the curated human pathway; names of forms and residue numbers follow that pathway's proteins.

Steps, following the curated links (steps without a link are placed after those that make their inputs):

1. CPNEs bind PL
Reaction: CPNEs + PL -> CPNEs:PL
Takes place in: plasma membrane
Catalysed by: CPNEs, protein-membrane adaptor activity
Activated by: Ca2+ [cytosol]
Where:
  CPNEs = any of CPNE3, cpne7
  PL = phospholipid
  CPNEs:PL = complex of CPNEs, PL
Evidence (PubMed): 12440769, 9430674

2. PGP:Mg2+ dimer hydrolyses G3P to glycerol
Reaction: G3P + H2O -> Pi + Glycerol
Takes place in: cytosol
Catalysed by: PGP:Mg2+ dimer, sn-glycerol 3-phosphatase activity (EC 3.1.3.21)
Where:
  G3P = sn-glycerol 3-phosphate(2-)
  PGP:Mg2+ dimer = complex of 2 PGP:Mg2+
  PGP:Mg2+ = complex of PGP, Mg2+
Evidence (PubMed): 35272070, 26755581, 36198384, 39542419, 24338473

3. AGK:Mg2+ phosphorylates MAG, DAG
Reaction: ATP + MAG,DAG -> LPA,PA + ADP
Takes place in: mitochondrial intermembrane space
Catalysed by: AGK:Mg2+ [mitochondrial outer membrane], acylglycerol kinase activity (EC 2.7.1.94)
Where:
  MAG,DAG = any of DAG, MAG
  DAG = 1,2-diacyl-sn-glycerol
  MAG = monoacylglycerol
  LPA,PA = any of LPA, PA
  LPA = 1-octadec-9-enoylglycero-3-phosphate
  PA = phosphatidate(2-)
  AGK:Mg2+ = complex of AGK, Mg2+
Evidence (PubMed): 15939762, 22284826, 25002142, 1168700

Genes (sub-pathways included) (89): A0A0R4IE41, A0A8M9PK18, E7F006, E7FE64, E7FGN6, F1QLP0, Q7ZWC9, X1WH54, abhd3, acp6, agk, agpat2, agpat4, agpat5, alpi.1, alpi.2, cdipt, cds1, cds2, cept1b, chata, chka, chkb, chpt1, cpne3, cpne7, crls1, csnk2a2b, csnk2b, dgat1a, dgat2, etnk1, etnk2, etnppl, gnpat, gpam, gpat2, gpat3, gpat4, gpd1b, gpd1l, hadhab, hadhb, lclat1, lipia, lpcat1, lpcat2, lpcat4, lpgat1, mboat1, mboat2a, mboat2b, mboat7, mfsd2ab, mgll, miga1, miga2, mogat3b, osbpl5, pctp, pcyt1aa, pcyt1ba, pcyt2, pemt, pgp, phospho1, pitpnb, pla1a, pla2g10, pla2g12a, pla2g1b, pla2g3, pla2g4aa, plaat1, plaat1l, plbd1a, pld1a, pld6, pnpla3, ptdss1a, ptdss2, rarres3, rarres3l, slc44a1a, slc44a4, stard10, tafazzin, tmem86a, zgc:63569

Pathway: Glycerophospholipid biosynthesis
Reactome R-DRE-1483206; GO: glycerophospholipid biosynthetic process (GO:0046474)

Part of: Phospholipid metabolism
Sub-pathways:
- Synthesis of PG (followed by: Acyl chain remodelling of PG)
- Acyl chain remodelling of PG
- Acyl chain remodelling of PE
- Synthesis of PC
- Acyl chain remodeling of DAG and TAG
- Synthesis of PS
- Hydrolysis of LPC
- Acyl chain remodelling of PC
- Acyl chain remodelling of PS
- Synthesis of PE
- Synthesis of PA
- PI and PC transport between ER and Golgi membranes
- Acyl chain remodelling of PI
- Synthesis of CL
- Hydrolysis of LPE
- Synthesis of PI
- Acyl chain remodeling of CL

Evidence (PubMed): 21704024, 19703651, 21683693, 21382416, 21220505, 20823909